Organism: Chitinophaga caeni. Proteins placed by automatic annotation (unreviewed entries).

Sub-pathway: L-proline from L-glutamate 5-semialdehyde
Step 1 of 1: pyrroline-5-carboxylate reductase (EC 1.5.1.2). Genes: proC (COR50_04570, A0A291QRF4)
  L-proline + NAD(+) = (S)-1-pyrroline-5-carboxylate + NADH + 2 H(+) [RHEA:14105]
  L-proline + NADP(+) = (S)-1-pyrroline-5-carboxylate + NADPH + 2 H(+) [RHEA:14109]

Not placed at a step:
Other members. Genes: rocD (COR50_16525, A0A291QXG2)

Pathway: L-proline biosynthesis (amino-acid biosynthesis) in Chitinophaga caeni.
